DNA damage response > photoreactivation
Triticum dicoccoides, MapMan bin assignment (PLAZA 5.0)

Identifier: 14.9
Parent bin: DNA damage response
Child terms with annotated genes: DNA damage response > photoreactivation > 6-4-type photolyase (UVR3) (2); DNA damage response > photoreactivation > class II photolyase (PHR1) (2)

DNA damage response > photoreactivation > 6-4-type photolyase (UVR3) (2):
TRIDC6AG025800, TRIDC6BG032050

DNA damage response > photoreactivation > class II photolyase (PHR1) (2):
TRIDC7AG035020, TRIDC7BG025970
